# Mycolic acid biosynthesis - Moritella sp. 36
KEGG pathway moq00074
Organism: Moritella sp. 36 (Prokaryotes > Bacteria > other Gammaproteobacteria > Moritella)
Derived from the reference map by orthology, which does not show that the pathway is active here.
Only part of this genome's gene assignments is listed here.
Class: Metabolism > Lipid metabolism

Mycolic acids are alpha-alkyl, beta-hydroxy long-chain fatty acids, which are essential components of the cell walls of mycobacteria and related bacteria such as Nocardia and Rhodococcus. The structures of mycolic acids are composed of a meromycolic chain and an alpha-branch. Functional groups and carbon chain lengths vary depending on the genus, species and strain levels of bacteria. Corynebacteria also synthesize mycolic acids, called corynomycolic acids, which are shorter and less modified than mycobacterial mycolic acids. In mycobacteria, the biosynthetic pathway starts with de novo synthesis and elongation of fatty acids by FAS I and FAS II, respectively. FAS II products undergo further elongation, desaturation and modification to produce meromycolic acids, while carboxylation of very-long-chain acyl-CoA further elongated by FAS I yields carboxyacyl-CoA (alpha-branch). Mycolic beta-ketoester formed by condensation of the activated meromycolic chain and the carboxylated acyl chain, upon reduction, leads to the mature mycolate, TMM (trehalose monomycolate). Mycolyltransferase (Ag85) then catalyzes the transfer of a mycolate from TMM to the cell wall arabinogalactan and to other TMMs to form mAGP and TDM (trehalose dimycolate), respectively.

Reactions:
Malonyl-CoA + Acyl-carrier protein => Malonyl-[acyl-carrier protein]. Malonyl-CoA + Acyl-carrier protein <=> CoA + Malonyl-[acyl-carrier protein] (R01626, EC 2.3.1.39). Catalysed by [acyl-carrier-protein] S-malonyltransferase: fabD (HWV03_11665).
